Prephenate biosynthesis in Trichophyton benhamiae CBS 112371

Class: Metabolic intermediate biosynthesis. Proteins placed by automatic annotation (unreviewed entries).

Sub-pathway: prephenate from chorismate
Step 1 of 1: chorismate mutase (EC 5.4.99.5). Genes: ARB_02706 (D4B2M3)
  chorismate = prephenate [RHEA:13897]
